MapMan bin: Vesicle trafficking > ER export trafficking > Coat protein II (COPII) coatomer machinery > coat protein recruiting > guanyl-nucleotide exchange factor (Sec12)
Species: Asparagus officinalis
Database: MapMan bin assignment (PLAZA 5.0)
Identifier: 22.1.1.2.2
Parent bin: Vesicle trafficking > ER export trafficking > Coat protein II (COPII) coatomer machinery > coat protein recruiting

Genes assigned to this bin (1):
- evm.TU.AsparagusV1_01.1665.V1.1
